MapMan bin: Carbohydrate metabolism > sucrose metabolism > biosynthesis
Species: Trifolium pratense
Database: MapMan bin assignment (PLAZA 5.0)
Identifier: 3.1.2
Parent bin: Carbohydrate metabolism > sucrose metabolism
Child terms with annotated genes: Carbohydrate metabolism > sucrose metabolism > biosynthesis > cytosolic triose-phosphate isomerase (1); Carbohydrate metabolism > sucrose metabolism > biosynthesis > cytosolic fructose-bisphosphate aldolase (2); Carbohydrate metabolism > sucrose metabolism > biosynthesis > cytosolic fructose-1,6-bisphosphatase (2); Carbohydrate metabolism > sucrose metabolism > biosynthesis > cytosolic phosphoglucose isomerase (1); Carbohydrate metabolism > sucrose metabolism > biosynthesis > cytosolic phosphoglucomutase (1); Carbohydrate metabolism > sucrose metabolism > biosynthesis > cytosolic UDP-glucose pyrophosphorylase (2); Carbohydrate metabolism > sucrose metabolism > biosynthesis > sucrose-phosphate synthase (3); Carbohydrate metabolism > sucrose metabolism > biosynthesis > sucrose-phosphate phosphatase (10)

Carbohydrate metabolism > sucrose metabolism > biosynthesis > cytosolic triose-phosphate isomerase (1):
TPR.G34260

Carbohydrate metabolism > sucrose metabolism > biosynthesis > cytosolic fructose-bisphosphate aldolase (2):
TPR.G10253 TPR.G5665

Carbohydrate metabolism > sucrose metabolism > biosynthesis > cytosolic fructose-1,6-bisphosphatase (2):
- TPR.G19745
- TPR.G36681

Carbohydrate metabolism > sucrose metabolism > biosynthesis > cytosolic phosphoglucose isomerase (1):
- TPR.G32590

Carbohydrate metabolism > sucrose metabolism > biosynthesis > cytosolic phosphoglucomutase (1):
TPR.G32691

Carbohydrate metabolism > sucrose metabolism > biosynthesis > cytosolic UDP-glucose pyrophosphorylase (2):
TPR.G18898, TPR.G38482

Carbohydrate metabolism > sucrose metabolism > biosynthesis > sucrose-phosphate synthase (3):
- TPR.G12608
- TPR.G16776
- TPR.G7628

Carbohydrate metabolism > sucrose metabolism > biosynthesis > sucrose-phosphate phosphatase (10):
TPR.G19122, TPR.G200, TPR.G21235, TPR.G22042, TPR.G22973, TPR.G23949, TPR.G393, TPR.G39750, TPR.G39751, TPR.G40600
